A KEGG organism pathway
Organism: Erigeron canadensis (horseweed) (Eukaryotes > Plants > Eudicots > Daisy family)
Genes are placed on KEGG's reference pathway by orthology. The organism may not use every step.

[Reaction sequence 1 (genes listed for only part of it)]
1. 1-Phosphatidyl-D-myo-inositol => 1-Phosphatidyl-1D-myo-inositol 4-phosphate. ATP + 1-Phosphatidyl-D-myo-inositol <=> ADP + 1-Phosphatidyl-1D-myo-inositol 4-phosphate (R03361, EC 2.7.1.67). Catalysed by phosphatidylinositol 4-kinase A: 122594906, 122598925; phosphatidylinositol 4-kinase B: 122586993.
2. 1-Phosphatidyl-1D-myo-inositol 4-phosphate => 1-Phosphatidyl-D-myo-inositol 4,5-bisphosphate. ATP + 1-Phosphatidyl-1D-myo-inositol 4-phosphate <=> ADP + 1-Phosphatidyl-D-myo-inositol 4,5-bisphosphate (R03469, EC 2.7.1.68). Catalysed by 1-phosphatidylinositol-4-phosphate 5-kinase: 122582326, 122582759, 122593714, 122595266, 122599436, 122599609, 122599856, 122602167, 122608124, 122611118, 122611169.
3. 1-Phosphatidyl-D-myo-inositol 4,5-bisphosphate => D-myo-Inositol 1,4,5-trisphosphate. Reaction R03435. No gene is listed for this step.
4. D-myo-Inositol 1,4,5-trisphosphate => 1D-myo-Inositol 1,3,4,5-tetrakisphosphate. Reaction R03433. No gene is listed for this step.

[Further reactions]
1-Phosphatidyl-D-myo-inositol => 1-Phosphatidyl-1D-myo-inositol 3-phosphate. ATP + 1-Phosphatidyl-D-myo-inositol <=> ADP + 1-Phosphatidyl-1D-myo-inositol 3-phosphate (R03362, EC 2.7.1.137). Catalysed by phosphatidylinositol 3-kinase: 122579052.
1-Phosphatidyl-1D-myo-inositol 3,5-bisphosphate => 1-Phosphatidyl-1D-myo-inositol 5-phosphate. 1-Phosphatidyl-1D-myo-inositol 3,5-bisphosphate + H2O <=> 1-Phosphatidyl-1D-myo-inositol 5-phosphate + Orthophosphate (R10928, EC 3.1.3.95). Catalysed by myotubularin-related protein 1/2: 122584724, 122604847.
1-Phosphatidyl-1D-myo-inositol 4-phosphate => 1-Phosphatidyl-D-myo-inositol. 1-Phosphatidyl-1D-myo-inositol 4-phosphate + H2O <=> 1-Phosphatidyl-D-myo-inositol + Orthophosphate (R11680, EC 3.1.3.-). Catalysed by phosphatidylinositol 4-phosphatase: 122579519, 122599523, 122604623, 122607221.

[Other genes on the map]
122581049: phosphoinositide phospholipase

Name of this pathway: Inositol phosphate metabolism - Erigeron canadensis (horseweed)
KEGG pathway ecad00562
Class: Metabolism > Carbohydrate metabolism

[Modules complete in this genome]
Inositol phosphate metabolism, Ins(1,3,4)P3 => phytate (M00132)
UDP-GlcA biosynthesis, myo-inositol => GlcA => UDP-GlcA (M00994)
